Insect hormone biosynthesis - Neodiprion fabricii
KEGG pathway nfb00981
Organism: Neodiprion fabricii (Eukaryotes > Animals > Insects > Hymenoptera)
Projected from a reference pathway through KEGG orthologs, so not all of it need apply to this organism.
Class: Metabolism > Metabolism of terpenoids and polyketides

## Juvenile hormone biosynthesis, insects, farnesyl-PP => juvenile hormone III (module M01047, complete in this genome)
Step 1: trans,trans-Farnesyl diphosphate => (2E,6E)-Farnesol. trans,trans-Farnesyl diphosphate + 2 H2O <=> (2E,6E)-Farnesol + 2 Orthophosphate (R08144, EC 3.1.3.-). Catalysed by farnesyl diphosphate phosphatase: 124181284.
Step 2: (2E,6E)-Farnesol => 2-trans,6-trans-Farnesal. (2E,6E)-Farnesol + NADP+ <=> 2-trans,6-trans-Farnesal + NADPH + H+ (R03264, EC 1.1.1.216). Catalysed by NADP+-dependent farnesol dehydrogenase: 124175843, 124179252, 124179253, 124185269, 124185270, 124185271, 124185272, 124185274, 124185275, 124185276, 124185277.
Step 3: 2-trans,6-trans-Farnesal => Farnesoic acid. 2-trans,6-trans-Farnesal + NAD+ + H2O <=> Farnesoic acid + NADH + H+ (R08146, EC 1.2.1.3). Catalysed by aldehyde dehydrogenase (NAD+): Aldh (124178846), 124185455.
Step 4: Farnesoic acid => Methyl farnesoate. Farnesoic acid + S-Adenosyl-L-methionine <=> Methyl farnesoate + S-Adenosyl-L-homocysteine (R08147, EC 2.1.1.325). Catalysed by juvenile hormone-III synthase: jhamt (124177189), 124178718, 124178719, 124178950, 124178951, 124178952, 124178953.
Step 5: Methyl farnesoate => Juvenile hormone III. Methyl farnesoate + [Reduced NADPH---hemoprotein reductase] + Oxygen <=> Juvenile hormone III + [Oxidized NADPH---hemoprotein reductase] + H2O (R08148, EC 1.14.14.127). Catalysed by methyl farnesoate epoxidase / farnesoate epoxidase: 124175547, 124178747.
Step 6: From the product of step 3: Farnesoic acid => Juvenile hormone III acid. Farnesoic acid + [Reduced NADPH---hemoprotein reductase] + Oxygen <=> Juvenile hormone III acid + [Oxidized NADPH---hemoprotein reductase] + H2O (R10925, EC 1.14.14.128). Catalysed by methyl farnesoate epoxidase / farnesoate epoxidase: 124175547, 124178747.
Step 7: Juvenile hormone III acid => Juvenile hormone III. Juvenile hormone III acid + S-Adenosyl-L-methionine <=> Juvenile hormone III + S-Adenosyl-L-homocysteine (R08151, EC 2.1.1.325). Catalysed by juvenile hormone-III synthase: jhamt, 124178718, 124178719, 124178950, 124178951, 124178952, 124178953.

## Molting hormone biosynthesis, insects, 2,22,25-trideoxyecdysone => ecdysone => 20-hydroxyecdysone (module M01013, complete in this genome)
Step 1: 2,22,25-Trideoxyecdysone <=> 2,22-Dideoxyecdysone (R08133, EC 1.14.-.-). Catalysed by ecdysteroid 25-hydroxylase: phtm (124180383).
Step 2: 2,22-Dideoxyecdysone => 2-Deoxyecdysone. 2,22-Dideoxyecdysone + Oxygen + 2 Reduced adrenal ferredoxin + 2 H+ <=> 2-Deoxyecdysone + 2 Oxidized adrenal ferredoxin + H2O (R08134, EC 1.14.15.44). Catalysed by 3-dehydro-2,22-dideoxyecdysone 22-hydroxylase: dib (124178621).
Step 3: 2-Deoxyecdysone <=> Ecdysone (R08135, EC 1.14.-.-). Catalysed by ecdysteroid 2-hydroxylase: sad (124183180).
Step 4: Ecdysone => 20-Hydroxyecdysone. Ecdysone + Reduced acceptor + Oxygen <=> 20-Hydroxyecdysone + Acceptor + H2O (R02374, EC 1.14.99.22). Catalysed by ecdysone 20-monooxygenase: shd (124179596).

## Further reactions
Juvenile hormone III => Juvenile hormone III acid. Juvenile hormone III + H2O <=> Juvenile hormone III acid + Methanol (R08149, EC 3.1.1.59). Catalysed by juvenile-hormone esterase: 124175828, 124176639, 124178327, 124182254, 124182256, 124182257, 124182258, 124182260, 124183288, 124183541.
Juvenile hormone III acid => (10S)-Juvenile hormone III acid diol. Juvenile hormone III acid + H2O <=> (10S)-Juvenile hormone III acid diol (R08152). Catalysed by juvenile hormone epoxide hydrolase: 124178289, 124178750, 124178751, 124178753, 124178754.
Juvenile hormone III => (10S)-Juvenile hormone III diol. Juvenile hormone III + H2O <=> (10S)-Juvenile hormone III diol (R08153). Catalysed by juvenile hormone epoxide hydrolase: 124178289, 124178750, 124178751, 124178753, 124178754.
(10S)-Juvenile hormone III diol => (10S)-Juvenile hormone III acid diol. (10S)-Juvenile hormone III diol + H2O <=> (10S)-Juvenile hormone III acid diol + Methanol (R08150, EC 3.1.1.59). Catalysed by juvenile-hormone esterase: 124175828, 124176639, 124178327, 124182254, 124182256, 124182257, 124182258, 124182260, 124183288, 124183541.
20-Hydroxyecdysone <=> 20,26-Dihydroxyecdysone (R08143, EC 1.14.-.-). Catalysed by 26-hydroxylase: Cyp18a1 (124180380).
Cholesterol => 7-Dehydrocholesterol. Cholesterol + Oxygen + NADH + H+ <=> 7-Dehydrocholesterol + NAD+ + 2 H2O (R11007, EC 1.14.19.21). Catalysed by cholesterol 7-desaturase: nvd (124184555).
7-Dehydrocholesterol <=> 14alpha-Hydroxy-5beta-cholest-7-ene-3,6-dione (R08132). Catalysed by cytochrome P450 family 307 subfamily A: 124181359, 124184877.
14alpha-Hydroxy-5beta-cholest-7-ene-3,6-dione <=> 2,22-Dideoxy-3-dehydroecdysone (R08136, EC 1.14.-.-). Catalysed by ecdysteroid 25-hydroxylase: phtm.
2,22-Dideoxy-3-dehydroecdysone => 3-Dehydro-2-deoxyecdysone. 2,22-Dideoxy-3-dehydroecdysone + Oxygen + 2 Reduced adrenal ferredoxin + 2 H+ <=> 3-Dehydro-2-deoxyecdysone + 2 Oxidized adrenal ferredoxin + H2O (R08138, EC 1.14.15.44). Catalysed by 3-dehydro-2,22-dideoxyecdysone 22-hydroxylase: dib.
3-Dehydro-2-deoxyecdysone <=> 3-Dehydroecdysone (R08139, EC 1.14.-.-). Catalysed by ecdysteroid 2-hydroxylase: sad.
Cholesterol => 7-Dehydrocholesterol. Cholesterol + Oxygen + NADPH + H+ <=> 7-Dehydrocholesterol + NADP+ + 2 H2O (R11008, EC 1.14.19.21). Catalysed by cholesterol 7-desaturase: nvd.

## Modules complete in this genome
Molting hormone biosynthesis, insects, 2,22,25-trideoxyecdysone => ecdysone => 20-hydroxyecdysone (M01013)
Juvenile hormone biosynthesis, insects, farnesyl-PP => juvenile hormone III (M01047)
